Organism: Tibeticola sediminis. Proteins placed by automatic annotation (unreviewed entries).

Sub-pathway: iminoaspartate from L-aspartate (oxidase route)
Step 1 of 1: L-aspartate oxidase (EC 1.4.3.16). Genes: EDC62_0690 (A0A3N4UZI9)
  L-aspartate + O2 = iminosuccinate + H2O2 [RHEA:25876]

Sub-pathway: quinolinate from iminoaspartate
Step 1 of 1: quinolinate synthase (EC 2.5.1.72). Genes: EDC62_0692 (A0A3N4UZC5)
  iminosuccinate + dihydroxyacetone phosphate = quinolinate + phosphate + 2 H2O + H(+) [RHEA:25888]

Sub-pathway: nicotinate D-ribonucleotide from quinolinate
Step 1 of 1: nicotinate-nucleotide diphosphorylase (carboxylating) (EC 2.4.2.19). Genes: EDC62_0693 (A0A3N4UQQ4)
  nicotinate beta-D-ribonucleotide + CO2 + diphosphate = quinolinate + 5-phospho-alpha-D-ribose 1-diphosphate + 2 H(+) [RHEA:12733]

Sub-pathway: deamido-NAD(+) from nicotinate D-ribonucleotide
Step 1 of 1: nicotinate-nucleotide adenylyltransferase (EC 2.7.7.18). Genes: nadD (EDC62_1174, A0A3N4UL39)
  nicotinate beta-D-ribonucleotide + ATP + H(+) = deamido-NAD(+) + diphosphate [RHEA:22860]

Sub-pathway: NAD(+) from deamido-NAD(+) (L-Gln route)
Step 1 of 1: NAD(+) synthase (glutamine-hydrolyzing) (EC 6.3.5.1). Genes: nadE (EDC62_0145, A0A3N4UUQ4)
  deamido-NAD(+) + L-glutamine + ATP + H2O = L-glutamate + AMP + diphosphate + NAD(+) + H(+) [RHEA:24384]

Pathway: NAD(+) biosynthesis (cofactor biosynthesis) in Tibeticola sediminis.
